Phenylalanine metabolism in Frankia symbiont subsp. Datisca glomerata
Subsystem of Path2Models BMID000000141038, a genome-scale metabolic model of Frankia symbiont subsp. Datisca glomerata. It holds 25 reactions and 35 genes.
The model assigns no subsystems; reactions are grouped by the KEGG pathway of their KEGG reaction, so a group may be only a fragment of its pathway. Arrows are two-way because the pipeline did not curate directions.

reaction | equation | compartment | EC | gene rule | PMID
MNXR3976_i: R02601 | H2O + 2-Hydroxy-2,4-pentadienoate <-> 4-hydroxy-2-oxopentanoate | intracellular | 4.2.1.-, 4.2.1.80 | FsymDg_2036 or MetaCyc_GHLT_2054_MONOMER | -
MNXR2997_i: 4-hydroxy-2-oxopentanoate pyruvate-lyase (acetaldehyde-forming) | pyruvate + acetaldehyde <-> 4-hydroxy-2-oxopentanoate | intracellular | 4.1.3.39 | FsymDg_2038 or MetaCyc_GHLT_2056_MONOMER | -
MNXR32168_i: L-Phenylalanine:2-oxoglutarate aminotransferase | 2-oxoglutarate + L-phenylalanine <-> keto-phenylpyruvate + L-glutamate | intracellular | 2.6.1.1, 2.6.1.24, 2.6.1.42, 2.6.1.5, 2.6.1.57, 2.6.1.58, 2.6.1.60, 2.6.1.7, 2.6.1.9 | FsymDg_2501 or MetaCyc_GHLT_4010_MONOMER or MetaCyc_GHLT_4503_MONOMER | -
MNXR4405_i: Phenylpyruvate:oxygen oxidoreductase (hydroxylating,decarboxylating) | CO(2) + (2-hydroxyphenyl)acetate <-> keto-phenylpyruvate + dioxygen | intracellular | 1.13.11.27 | FsymDg_1890 or MetaCyc_GHLT_1908_MONOMER | -
MNXR156_i: (2E)-3-(3-hydroxyphenyl)prop-2-enoate,NADH:oxygen oxidoreductase (2-hydroxylating) | H(+) + NADH(2-) + 3-coumarate + dioxygen <-> 2,3-dihydroxy-trans-cinnamate + H2O + NAD(+) | intracellular | 1.14.13.127 | FsymDg_4214 | -
MNXR15084_i: Phenylethylalcohol:NAD+ oxidoreductase | H(+) + NADH(2-) + phenylacetaldehyde <-> 2-phenylethanol + NAD(+) | intracellular | 1.1.1.1, 1.1.1.90 | FsymDg_2026 | -
MNXR1169_i: trans-cinnamate,NADH:oxygen oxidoreductase (2,3-hydroxylating) | H(+) + NADH(2-) + dioxygen + (2E)-3-phenylprop-2-enoate <-> (2E)-3-(cis-5,6-dihydroxycyclohexa-1,3-dien-1-yl)prop-2-enoate + NAD(+) | intracellular | 1.14.12.19 | FsymDg_1716 | -
MNXR162_i: 3-(3-hydroxyphenyl)propanoate,NADH:oxygen oxidoreductase (2-hydroxylating) | H2O + NAD(+) + 3-(2,3-dihydroxyphenyl)propanoate <-> H(+) + NADH(2-) + 3-(3-hydroxyphenyl)propanoate + dioxygen | intracellular | 1.14.13.127 | FsymDg_4214 | -
MNXR4410_i: 3-phenylpropanoate,NADH:oxygen oxidoreductase (2,3-hydroxylating) | H(+) + NADH(2-) + 3-phenylpropionate + dioxygen <-> 3-(cis-5,6-dihydroxycyclohexa-1,3-dienyl)propanoate + NAD(+) | intracellular | 1.14.12.19 | FsymDg_1716 | -
MNXR60328_i: (S)-3-hydroxyacyl-CoA:NAD+ oxidoreductase | H(+) + NADH(2-) + 3-oxoadipyl-CoA(5-) <-> 3-hydroxyadipyl-CoA + NAD(+) | intracellular | 1.1.1.157, 1.1.1.35 | FsymDg_2131 or FsymDg_3830 or FsymDg_2076 | -
MNXR60329_i: (3S)-3-hydroxyacyl-CoA hydro-lyase | H2O + 2,3-didehydroadipoyl-CoA <-> 3-hydroxyadipyl-CoA | intracellular | 4.2.1.17 | FsymDg_2116 or FsymDg_3794 or FsymDg_2076 | -
MNXR353_i: acetaldehyde:NAD+ oxidoreductase (CoA-acetylating) | H(+) + NADH(2-) + acetyl-CoA(4-) <-> CoA + acetaldehyde + NAD(+) | intracellular | 1.2.1.10 | FsymDg_2037 or MetaCyc_GHLT_879_MONOMER or MetaCyc_GHLT_1905_MONOMER or MetaCyc_GHLT_2729_MONOMER or MetaCyc_GHLT_3514_MONOMER or MetaCyc_GHLT_2055_MONOMER | -
MNXR7121_i: L-phenylalanine:NAD+ oxidoreductase (deaminating) | H2O + NAD(+) + L-phenylalanine <-> H(+) + NADH(2-) + NH4(+) + keto-phenylpyruvate | intracellular | 1.4.1.20, 1.4.1.9 | FsymDg_2501 or MetaCyc_GHLT_282_MONOMER | -
MNXR59246_i: D-phenylalanine:acceptor oxidoreductase (deaminating) | H2O + D-phenylalanine zwitterion + an oxidized electron acceptor <-> NH4(+) + keto-phenylpyruvate + AH2 | intracellular | 1.4.99.1 | FsymDg_1598 | -
MNXR10200_i: L-Phenylalanine:oxygen oxidoreductase (deaminating) | H2O + dioxygen + L-phenylalanine <-> NH4(+) + keto-phenylpyruvate + hydrogen peroxide | intracellular | 1.4.3.2 | FsymDg_2501 | -
MNXR8072_i: L-phenylalanine:pyruvate aminotransferase | pyruvate + L-phenylalanine <-> keto-phenylpyruvate + L-alanine zwitterion | intracellular | 2.6.1.58 | FsymDg_2501 | -
MNXR59176_i: L-Phenylalanine:oxygen 2-oxidoreductase (decarboxylating) | dioxygen + L-phenylalanine <-> CO(2) + 2-phenylacetamide | intracellular | 1.11.1.21, 1.11.1.7 | FsymDg_3459 | -
MNXR19040_i: phenylacetyl-CoA:oxygen oxidoreductase (1,2-epoxidizing) | H2O + 2-(1,2-epoxy-1,2-dihydrophenyl)acetyl-CoA + NADP(+) <-> H(+) + dioxygen + phenylacetyl-CoA(4-) + NADPH | intracellular | 1.14.13.149 | MetaCyc_GHLT_3366_MONOMER | -
MNXR4073_i: Phenylacetate:CoA ligase | diphosphate(3-) + AMP + phenylacetyl-CoA(4-) <-> CoA + ATP + phenylacetate | intracellular | 6.2.1.-, 6.2.1.30 | FsymDg_1674 or FsymDg_2700 or MetaCyc_GHLT_2723_MONOMER | -
MNXR19039_i: 2-(1,2-epoxy-1,2-dihydrophenyl)acetyl-CoA isomerase | oxepin-CoA <-> 2-(1,2-epoxy-1,2-dihydrophenyl)acetyl-CoA | intracellular | 5.3.3.18 | FsymDg_0368 or FsymDg_2047 or MetaCyc_GHLT_2037_MONOMER | -
MNXR61239_i: 2-oxepin-2(3H)-ylideneacetyl-CoA hydrolyase | H2O + oxepin-CoA <-> 3-oxo-5,6-dehydrosuberyl-CoA semialdehyde | intracellular | 3.7.1.16 | - | -
MNXR61234_i: 3-oxo-5,6-dehydrosuberyl-CoA semialdehyde:NADP+ oxidoreductase | H2O + 3-oxo-5,6-dehydrosuberyl-CoA semialdehyde + NADP(+) <-> 2 H(+) + 3-oxo-5,6-dehydrosuberyl-CoA + NADPH | intracellular | 1.17.1.7 | - | -
MNXR61240_i: R09839 | CoA + 3-oxo-5,6-dehydrosuberyl-CoA <-> acetyl-CoA(4-) + 2,3-didehydroadipoyl-CoA | intracellular | - | FsymDg_0368 or FsymDg_2047 | -
MNXR6485_i: L-Phenylalanine racemase (ATP-hydrolysing) | H2O + ATP + L-phenylalanine <-> H(+) + diphosphate(3-) + AMP + D-phenylalanine zwitterion | intracellular | 5.1.1.11 | MetaCyc_GHLT_1879_MONOMER | -
MNXR7659_i: S-Adenosyl-L-methionine:caffeoyl-CoA 3-O-methyltransferase | H(+) + S-adenosyl-L-homocysteine + feruloyl-CoA <-> S-adenosyl-L-methionine + caffeoyl-CoA | intracellular | 2.1.1.104 | MetaCyc_GHLT_653_MONOMER | -